228230.4 (emmamglass/ProbioticsAndWomensHealth): Biosynthesis of 12-, 14- and 16-membered macrolides
Organism: Mycolicibacterium canariasense
12 reactions and 6 genes.
The model file names no subsystems; reactions are grouped by the subsystem or pathway that their identifiers have in BiGG, VMH, KEGG or MetaCyc, so a group may be only a fragment of its pathway.
The model names genes by KEGG entries, such as sen:SACE_0724. These are probably homologs, not this organism's own genes.

- 5 NADPH + 11 H+ + Malonyl-CoA + 5 L-methylmalonyl-CoA => 10-Deoxymethynolide + 2 H2O + 5 NADP + 6 CoA + 6 CO2 in the cytosol. R06458, encoded by ag:AAC69330.
- 5 NADPH + 12 H+ + Malonyl-CoA + 6 L-methylmalonyl-CoA => Narbonolide + 2 H2O + 5 NADP + 7 CoA + 7 CO2 in the cytosol. R06459, encoded by ag:AAC69330.
- 6 Methylmalonyl-CoA + 6 NADPH + 12 H+ + Propionyl-CoA => 6-Deoxyerythronolide B + H2O + 6 NADP + 7 CoA + 6 CO2 in the cytosol. Propanoyl-Coa:(2S)-Methylmalonyl-Coa Malonyltransferase (Cyclizing) (EC 2.3.1.94), encoded by sen:SACE_0724.
- YC-17 + NADPH + O2 + H+ => Neomethymycin + H2O + NADP in the cytosol. rxn04323 (EC 1.14.13.185), encoded by ag:AAC68886.
- NADPH + O2 + H+ + YC-17 => Methymycin + H2O + NADP in the cytosol. rxn04324, encoded by ag:AAC68886.
- Narbomycin + NADPH + O2 + H+ => Pikromycin + H2O + NADP in the cytosol. rxn04325, encoded by ag:AAC68886.
- 5-O-beta-D-Mycaminosyltylactone + 3 NADPH + 3 O2 + 3 H+ => 4 H2O + 3 NADP + 5-O-beta-D-Mycaminosyltylonolide in the cytosol. R06449, encoded by ag:AAA21341.
- dTDP-6-deoxy-D-allose + 5-O-beta-D-Mycaminosyltylonolide <=> Demethyllactenocin + dTDP in the cytosol. rxn04312 (EC 2.4.1.317), encoded by ag:CAA06512.
- 6,8a-Seco-6,8a-deoxy-5-oxoavermectin ''2a'' aglycone + NADPH + O2 <=> 5-Oxoavermectin ''2a'' aglycone + H2O + NADP + H+ in the cytosol. rxn04326 (EC 1.14.-.-), encoded by sma:SAVERM_941.
- 6,8a-Seco-6,8a-deoxy-5-oxoavermectin ''1a'' aglycone + NADPH + O2 <=> 5-Oxoavermectin ''1a'' aglycone + H2O + NADP + H+ in the cytosol. rxn04328 (EC 1.14.-.-), encoded by sma:SAVERM_941.
- 6,8a-Seco-6,8a-deoxy-5-oxoavermectin ''2b'' aglycone + NADPH + O2 <=> 5-Oxoavermectin ''2b'' aglycone + H2O + NADP + H+ in the cytosol. rxn04329 (EC 1.14.-.-), encoded by sma:SAVERM_941.
- 6,8a-Seco-6,8a-deoxy-5-oxoavermectin ''1b'' aglycone + NADPH + O2 <=> 5-Oxoavermectin ''1b'' aglycone + H2O + NADP + H+ in the cytosol. rxn04331 (EC 1.14.-.-), encoded by sma:SAVERM_941.